A KEGG organism pathway
Organism: Caloramator sp. E03 (Prokaryotes > Bacteria > Clostridia > Caloramator)
Projected from a reference pathway through KEGG orthologs, so not all of it need apply to this organism.

## Reactions
* Ubiquinone + NADH + H+ => Ubiquinol + NAD+. Ubiquinone + NADH + H+ + 4 H+ <=> Ubiquinol + NAD+ + 4 H+ (R11945, EC 7.1.1.2). Catalysed by NADH-quinone oxidoreductase subunit E: FDN13_12875; NADH-quinone oxidoreductase subunit F: FDN13_09350; NADH-quinone oxidoreductase subunit G: FDN13_12890; bidirectional [NiFe] hydrogenase diaphorase subunit: FDN13_10465.

## Other genes on the map
* FDN13_13950: 6-phosphogluconate dehydrogenase [K03885; EC 1.6.5.9]
* FDN13_04375: V-type ATP synthase subunit A [K02117; EC 7.1.2.2, 7.2.2.1]
* FDN13_04525: V-type ATP synthase subunit A [K02117; EC 7.1.2.2, 7.2.2.1]
* FDN13_04370: V-type ATP synthase subunit B [K02118]
* FDN13_04520: V-type ATP synthase subunit B [K02118]
* FDN13_04385: V-type ATP synthase subunit C [K02119]
* FDN13_04555: V-type ATPase subunit [K02119]
* FDN13_04365: V-type ATP synthase subunit D [K02120]
* FDN13_04515: V-type ATP synthase subunit D [K02120]
* FDN13_04390: hypothetical protein [K02121]
* FDN13_04530: hypothetical protein [K02121]
* FDN13_04380: V-type ATP synthase subunit F [K02122]
* FDN13_04535: ATP synthase subunit F [K02122]
* FDN13_04405: ATPase [K02107]
* FDN13_04400: V-type ATP synthase subunit I [K02123]
* FDN13_04545: ATPase [K02123]
* FDN13_04395: V-type ATP synthase subunit K [K02124]
* FDN13_04540: ATPase [K02124]
* FDN13_02260: putative manganese-dependent inorganic diphosphatase [K15986; EC 3.6.1.1]
* ppaX (FDN13_04975): pyrophosphatase PpaX [K06019; EC 3.6.1.1]

The pathway described above: Oxidative phosphorylation - Caloramator sp. E03
KEGG pathway cale00190
Class: Metabolism > Energy metabolism

## Modules complete in this genome
* V/A-type ATPase, prokaryotes (M00159)
